L-isoleucine biosynthesis in Metallosphaera hakonensis JCM 8857 = DSM 7519

Class: Amino-acid biosynthesis. Proteins placed by automatic annotation (unreviewed entries).

Sub-pathway: L-isoleucine from 2-oxobutanoate
Step 1 of 4: acetolactate synthase (EC 2.2.1.6). Genes: DFR87_08860 (A0A2U9IV01)
  2 pyruvate + H(+) = (2S)-2-acetolactate + CO2 [RHEA:25249]
Step 2 of 4: ketol-acid reductoisomerase (NADP(+)) (EC 1.1.1.86); ketol-acid reductoisomerase [NAD(P)(+)] (EC 1.1.1.383); ketol-acid reductoisomerase (NAD(+)) (EC 1.1.1.382). Genes: ilvC (DFR87_08870, A0A2U9IUU2)
  (2R)-2,3-dihydroxy-3-methylbutanoate + NADP(+) = (2S)-2-acetolactate + NADPH + H(+) [RHEA:22068]
  (2R,3R)-2,3-dihydroxy-3-methylpentanoate + NADP(+) = (S)-2-ethyl-2-hydroxy-3-oxobutanoate + NADPH + H(+) [RHEA:13493]
  (2R)-2,3-dihydroxy-3-methylbutanoate + NAD(+) = (2S)-2-acetolactate + NADH + H(+) [RHEA:30627]
Step 3 of 4: dihydroxy-acid dehydratase (EC 4.2.1.9). Genes: ilvD (DFR87_03310, A0A2U9ISA9)
  (2R)-2,3-dihydroxy-3-methylbutanoate = 3-methyl-2-oxobutanoate + H2O [RHEA:24809]
  (2R,3R)-2,3-dihydroxy-3-methylpentanoate = (S)-3-methyl-2-oxopentanoate + H2O [RHEA:27694]

Not placed at a step:
Other members. Genes: DFR87_08010 (A0A2U9IUI5)
